(S)-3-hydroxy-3-methylglutaryl-CoA degradation in Vibrio sinaloensis DSM 21326

Class: Metabolic intermediate metabolism. Proteins placed by automatic annotation (unreviewed entries).

Sub-pathway: acetoacetate from (S)-3-hydroxy-3-methylglutaryl-CoA
Step 1 of 1: hydroxymethylglutaryl-CoA lyase (EC 4.1.3.4). Genes: VISI1226_01120 (E8M592)
  (3S)-3-hydroxy-3-methylglutaryl-CoA = acetoacetate + acetyl-CoA [RHEA:24404]
